Spliceosome - Gracilinanus agilis (agile gracile opossum) (part 2 of 2)
KEGG pathway gas03040
Organism: Gracilinanus agilis (agile gracile opossum) (Eukaryotes > Animals > Mammals > Didelphimorphia)
Genes are placed on KEGG's reference pathway by orthology. The organism may not use every step.

Genes:
  123232729: U6 spliceosomal RNA [K14280]
  123232730: U6 spliceosomal RNA [K14280]
  123232735: U6 spliceosomal RNA [K14280]
  123232736: U6 spliceosomal RNA [K14280]
  123232737: U6 spliceosomal RNA [K14280]
  123232738: U6 spliceosomal RNA [K14280]
  123232739: U6 spliceosomal RNA [K14280]
  123232740: U6 spliceosomal RNA [K14280]
  123232741: U6 spliceosomal RNA [K14280]
  123232743: U6 spliceosomal RNA [K14280]
  123232745: U6 spliceosomal RNA [K14280]
  123232747: U6 spliceosomal RNA [K14280]
  123232749: U6 spliceosomal RNA [K14280]
  123232753: U6 spliceosomal RNA [K14280]
  123232754: U6 spliceosomal RNA [K14280]
  123232755: U6 spliceosomal RNA [K14280]
  123232757: U6 spliceosomal RNA [K14280]
  123232758: U6 spliceosomal RNA [K14280]
  123232759: U6 spliceosomal RNA [K14280]
  123232760: U6 spliceosomal RNA [K14280]
  123232761: U6 spliceosomal RNA [K14280]
  123232763: U6 spliceosomal RNA [K14280]
  123232764: U6 spliceosomal RNA [K14280]
  123232765: U6 spliceosomal RNA [K14280]
  123232768: U6 spliceosomal RNA [K14280]
  123232769: U6 spliceosomal RNA [K14280]
  123232770: U6 spliceosomal RNA [K14280]
  123238292: U6 spliceosomal RNA [K14280]
  123238293: U6 spliceosomal RNA [K14280]
  123238294: U6 spliceosomal RNA [K14280]
  123238295: U6 spliceosomal RNA [K14280]
  123238296: U6 spliceosomal RNA [K14280]
  123238297: U6 spliceosomal RNA [K14280]
  123238298: U6 spliceosomal RNA [K14280]
  123238299: U6 spliceosomal RNA [K14280]
  123238300: U6 spliceosomal RNA [K14280]
  123238301: U6 spliceosomal RNA [K14280]
  123238302: U6 spliceosomal RNA [K14280]
  123238303: U6 spliceosomal RNA [K14280]
  123238304: U6 spliceosomal RNA [K14280]
  123238305: U6 spliceosomal RNA [K14280]
  123238306: U6 spliceosomal RNA [K14280]
  123238307: U6 spliceosomal RNA [K14280]
  123238308: U6 spliceosomal RNA [K14280]
  123238309: U6 spliceosomal RNA [K14280]
  123238310: U6 spliceosomal RNA [K14280]
  123238311: U6 spliceosomal RNA [K14280]
  123238312: U6 spliceosomal RNA [K14280]
  123238313: U6 spliceosomal RNA [K14280]
  123238315: U6 spliceosomal RNA [K14280]
  123238316: U6 spliceosomal RNA [K14280]
  123238317: U6 spliceosomal RNA [K14280]
  123238318: U6 spliceosomal RNA [K14280]
  123238319: U6 spliceosomal RNA [K14280]
  123238320: U6 spliceosomal RNA [K14280]
  123238321: U6 spliceosomal RNA [K14280]
  123238322: U6 spliceosomal RNA [K14280]
  123238323: U6 spliceosomal RNA [K14280]
  123238324: U6 spliceosomal RNA [K14280]
  123238325: U6 spliceosomal RNA [K14280]
  123238326: U6 spliceosomal RNA [K14280]
  123238327: U6 spliceosomal RNA [K14280]
  123238328: U6 spliceosomal RNA [K14280]
  123238329: U6 spliceosomal RNA [K14280]
  123238331: U6 spliceosomal RNA [K14280]
  123238332: U6 spliceosomal RNA [K14280]
  123238333: U6 spliceosomal RNA [K14280]
  123238334: U6 spliceosomal RNA [K14280]
  123238335: U6 spliceosomal RNA [K14280]
  123238336: U6 spliceosomal RNA [K14280]
  123238338: U6 spliceosomal RNA [K14280]
  123238339: U6 spliceosomal RNA [K14280]
  123238341: U6 spliceosomal RNA [K14280]
  123238342: U6 spliceosomal RNA [K14280]
  123238343: U6 spliceosomal RNA [K14280]
  123238344: U6 spliceosomal RNA [K14280]
  123238345: U6 spliceosomal RNA [K14280]
  123238346: U6 spliceosomal RNA [K14280]
  123238347: U6 spliceosomal RNA [K14280]
  123238348: U6 spliceosomal RNA [K14280]
  123238349: U6 spliceosomal RNA [K14280]
  123238350: U6 spliceosomal RNA [K14280]
  123238351: U6 spliceosomal RNA [K14280]
  123238352: U6 spliceosomal RNA [K14280]
  123238353: U6 spliceosomal RNA [K14280]
  123238354: U6 spliceosomal RNA [K14280]
  123238357: U6 spliceosomal RNA [K14280]
  123238358: U6 spliceosomal RNA [K14280]
  123238359: U6 spliceosomal RNA [K14280]
  123238360: U6 spliceosomal RNA [K14280]
  123238361: U6 spliceosomal RNA [K14280]
  123238362: U6 spliceosomal RNA [K14280]
  123238364: U6 spliceosomal RNA [K14280]
  123238365: U6 spliceosomal RNA [K14280]
  123238366: U6 spliceosomal RNA [K14280]
  123238367: U6 spliceosomal RNA [K14280]
  123238368: U6 spliceosomal RNA [K14280]
  123238370: U6 spliceosomal RNA [K14280]
  123238373: U6 spliceosomal RNA [K14280]
  123238374: U6 spliceosomal RNA [K14280]
  123238376: U6 spliceosomal RNA [K14280]
  123238377: U6 spliceosomal RNA [K14280]
  123238378: U6 spliceosomal RNA [K14280]
  123238379: U6 spliceosomal RNA [K14280]
  123238380: U6 spliceosomal RNA [K14280]
  123238381: U6 spliceosomal RNA [K14280]
  123238382: U6 spliceosomal RNA [K14280]
  123238383: U6 spliceosomal RNA [K14280]
  123238385: U6 spliceosomal RNA [K14280]
  123238386: U6 spliceosomal RNA [K14280]
  123238387: U6 spliceosomal RNA [K14280]
  123238389: U6 spliceosomal RNA [K14280]
  123238390: U6 spliceosomal RNA [K14280]
  123238391: U6 spliceosomal RNA [K14280]
  123238392: U6 spliceosomal RNA [K14280]
  123238393: U6 spliceosomal RNA [K14280]
  123238394: U6 spliceosomal RNA [K14280]
  123238395: U6 spliceosomal RNA [K14280]
  123238396: U6 spliceosomal RNA [K14280]
  123238398: U6 spliceosomal RNA [K14280]
  123238400: U6 spliceosomal RNA [K14280]
  123238401: U6 spliceosomal RNA [K14280]
  123238403: U6 spliceosomal RNA [K14280]
  123238405: U6 spliceosomal RNA [K14280]
  123238406: U6 spliceosomal RNA [K14280]
  123238409: U6 spliceosomal RNA [K14280]
  123238412: U6 spliceosomal RNA [K14280]
  123238415: U6 spliceosomal RNA [K14280]
  123238416: U6 spliceosomal RNA [K14280]
  123238417: U6 spliceosomal RNA [K14280]
  123238419: U6 spliceosomal RNA [K14280]
  123238421: U6 spliceosomal RNA [K14280]
  123238427: U6 spliceosomal RNA [K14280]
  123238429: U6 spliceosomal RNA [K14280]
  123238430: U6 spliceosomal RNA [K14280]
  123238432: U6 spliceosomal RNA [K14280]
  123238433: U6 spliceosomal RNA [K14280]
  123238435: U6 spliceosomal RNA [K14280]
  123238436: U6 spliceosomal RNA [K14280]
  123238437: U6 spliceosomal RNA [K14280]
  123238440: U6 spliceosomal RNA [K14280]
  123238444: U6 spliceosomal RNA [K14280]
  123238445: U6 spliceosomal RNA [K14280]
  123238446: U6 spliceosomal RNA [K14280]
  123238447: U6 spliceosomal RNA [K14280]
  123238448: U6 spliceosomal RNA [K14280]
  123238450: U6 spliceosomal RNA [K14280]
  123243307: U6 spliceosomal RNA [K14280]
  123243308: U6 spliceosomal RNA [K14280]
  123243309: U6 spliceosomal RNA [K14280]
  123243310: U6 spliceosomal RNA [K14280]
  123243311: U6 spliceosomal RNA [K14280]
  123243312: U6 spliceosomal RNA [K14280]
  123243313: U6 spliceosomal RNA [K14280]
  123243314: U6 spliceosomal RNA [K14280]
  123243315: U6 spliceosomal RNA [K14280]
  123243316: U6 spliceosomal RNA [K14280]
  123243317: U6 spliceosomal RNA [K14280]
  123243319: U6 spliceosomal RNA [K14280]
  123243320: U6 spliceosomal RNA [K14280]
  123243321: U6 spliceosomal RNA [K14280]
  123243322: U6 spliceosomal RNA [K14280]
  123243323: U6 spliceosomal RNA [K14280]
  123243324: U6 spliceosomal RNA [K14280]
  123243325: U6 spliceosomal RNA [K14280]
  123243326: U6 spliceosomal RNA [K14280]
  123243327: U6 spliceosomal RNA [K14280]
  123243328: U6 spliceosomal RNA [K14280]
  123243329: U6 spliceosomal RNA [K14280]
  123243330: U6 spliceosomal RNA [K14280]
  123243331: U6 spliceosomal RNA [K14280]
  123243332: U6 spliceosomal RNA [K14280]
  123243333: U6 spliceosomal RNA [K14280]
  123243334: U6 spliceosomal RNA [K14280]
  123243335: U6 spliceosomal RNA [K14280]
  123243336: U6 spliceosomal RNA [K14280]
  123243337: U6 spliceosomal RNA [K14280]
  123243338: U6 spliceosomal RNA [K14280]
  123243339: U6 spliceosomal RNA [K14280]
  123243340: U6 spliceosomal RNA [K14280]
  123243341: U6 spliceosomal RNA [K14280]
  123243342: U6 spliceosomal RNA [K14280]
  123243343: U6 spliceosomal RNA [K14280]
  123243345: U6 spliceosomal RNA [K14280]
  123243346: U6 spliceosomal RNA [K14280]
  123243347: U6 spliceosomal RNA [K14280]
  123243348: U6 spliceosomal RNA [K14280]
  123243349: U6 spliceosomal RNA [K14280]
  123243350: U6 spliceosomal RNA [K14280]
  123243352: U6 spliceosomal RNA [K14280]
  123243353: U6 spliceosomal RNA [K14280]
  123243354: U6 spliceosomal RNA [K14280]
  123243355: U6 spliceosomal RNA [K14280]
  123243356: U6 spliceosomal RNA [K14280]
  123243357: U6 spliceosomal RNA [K14280]
  123243358: U6 spliceosomal RNA [K14280]
  123243359: U6 spliceosomal RNA [K14280]
  123243362: U6 spliceosomal RNA [K14280]
  123243363: U6 spliceosomal RNA [K14280]
  123243364: U6 spliceosomal RNA [K14280]
  123243365: U6 spliceosomal RNA [K14280]
  123243366: U6 spliceosomal RNA [K14280]
  123243367: U6 spliceosomal RNA [K14280]
  123243369: U6 spliceosomal RNA [K14280]
  123243370: U6 spliceosomal RNA [K14280]
  123243371: U6 spliceosomal RNA [K14280]
  123243373: U6 spliceosomal RNA [K14280]
  123243374: U6 spliceosomal RNA [K14280]
  123243375: U6 spliceosomal RNA [K14280]
  123243376: U6 spliceosomal RNA [K14280]
  123243378: U6 spliceosomal RNA [K14280]
  123243379: U6 spliceosomal RNA [K14280]
  123243380: U6 spliceosomal RNA [K14280]
  123243381: U6 spliceosomal RNA [K14280]
  123243384: U6 spliceosomal RNA [K14280]
  123243386: U6 spliceosomal RNA [K14280]
  123243388: U6 spliceosomal RNA [K14280]
  123243389: U6 spliceosomal RNA [K14280]
  123243391: U6 spliceosomal RNA [K14280]
  123243392: U6 spliceosomal RNA [K14280]
  123243393: U6 spliceosomal RNA [K14280]
  123243395: U6 spliceosomal RNA [K14280]
  123243399: U6 spliceosomal RNA [K14280]
  123243400: U6 spliceosomal RNA [K14280]
  123243401: U6 spliceosomal RNA [K14280]
  123243402: U6 spliceosomal RNA [K14280]
  123243404: U6 spliceosomal RNA [K14280]
  123243405: U6 spliceosomal RNA [K14280]
  123243408: U6 spliceosomal RNA [K14280]
  123243409: U6 spliceosomal RNA [K14280]
  123243410: U6 spliceosomal RNA [K14280]
  123243412: U6 spliceosomal RNA [K14280]
  123243413: U6 spliceosomal RNA [K14280]
  123243415: U6 spliceosomal RNA [K14280]
  123243416: U6 spliceosomal RNA [K14280]
  123243418: U6 spliceosomal RNA [K14280]
  123243419: U6 spliceosomal RNA [K14280]
  123243420: U6 spliceosomal RNA [K14280]
  123243422: U6 spliceosomal RNA [K14280]
  123243423: U6 spliceosomal RNA [K14280]
  123243424: U6 spliceosomal RNA [K14280]
  123243425: U6 spliceosomal RNA [K14280]
  123243426: U6 spliceosomal RNA [K14280]
  123243429: U6 spliceosomal RNA [K14280]
  123243430: U6 spliceosomal RNA [K14280]
  123243433: U6 spliceosomal RNA [K14280]
  123243434: U6 spliceosomal RNA [K14280]
  123243437: U6 spliceosomal RNA [K14280]
  123243438: U6 spliceosomal RNA [K14280]
  123243439: U6 spliceosomal RNA [K14280]
  123243441: U6 spliceosomal RNA [K14280]
  123243443: U6 spliceosomal RNA [K14280]
  123248074: U6 spliceosomal RNA [K14280]
  123248075: U6 spliceosomal RNA [K14280]
  123248076: U6 spliceosomal RNA [K14280]
  123248077: U6 spliceosomal RNA [K14280]
  123248078: U6 spliceosomal RNA [K14280]
  123248079: U6 spliceosomal RNA [K14280]
  123248080: U6 spliceosomal RNA [K14280]
  123248081: U6 spliceosomal RNA [K14280]
  123248082: U6 spliceosomal RNA [K14280]
  123248083: U6 spliceosomal RNA [K14280]
  123248084: U6 spliceosomal RNA [K14280]
  123248085: U6 spliceosomal RNA [K14280]
  123248087: U6 spliceosomal RNA [K14280]
  123248088: U6 spliceosomal RNA [K14280]
  123248089: U6 spliceosomal RNA [K14280]
  123248090: U6 spliceosomal RNA [K14280]
  123248091: U6 spliceosomal RNA [K14280]
  123248092: U6 spliceosomal RNA [K14280]
  123248093: U6 spliceosomal RNA [K14280]
  123248094: U6 spliceosomal RNA [K14280]
  123248095: U6 spliceosomal RNA [K14280]
  123248096: U6 spliceosomal RNA [K14280]
  123248098: U6 spliceosomal RNA [K14280]
  123248099: U6 spliceosomal RNA [K14280]
  123248100: U6 spliceosomal RNA [K14280]
  123248101: U6 spliceosomal RNA [K14280]
  123248103: U6 spliceosomal RNA [K14280]
  123248104: U6 spliceosomal RNA [K14280]
  123248105: U6 spliceosomal RNA [K14280]
  123248106: U6 spliceosomal RNA [K14280]
  123248107: U6 spliceosomal RNA [K14280]
  123248108: U6 spliceosomal RNA [K14280]
  123248109: U6 spliceosomal RNA [K14280]
  123248111: U6 spliceosomal RNA [K14280]
  123248112: U6 spliceosomal RNA [K14280]
  123248114: U6 spliceosomal RNA [K14280]
  123248115: U6 spliceosomal RNA [K14280]
  123248116: U6 spliceosomal RNA [K14280]
  123248117: U6 spliceosomal RNA [K14280]
  123248119: U6 spliceosomal RNA [K14280]
  123248120: U6 spliceosomal RNA [K14280]
  123248121: U6 spliceosomal RNA [K14280]
  123248122: U6 spliceosomal RNA [K14280]
  123248123: U6 spliceosomal RNA [K14280]
  123248125: U6 spliceosomal RNA [K14280]
  123248126: U6 spliceosomal RNA [K14280]
  123248128: U6 spliceosomal RNA [K14280]
  123248129: U6 spliceosomal RNA [K14280]
  123248130: U6 spliceosomal RNA [K14280]
  123248132: U6 spliceosomal RNA [K14280]
  123248133: U6 spliceosomal RNA [K14280]
  123248135: U6 spliceosomal RNA [K14280]
  123248136: U6 spliceosomal RNA [K14280]
  123248139: U6 spliceosomal RNA [K14280]
  123248140: U6 spliceosomal RNA [K14280]
  123248141: U6 spliceosomal RNA [K14280]
  123248142: U6 spliceosomal RNA [K14280]
  123248144: U6 spliceosomal RNA [K14280]
  123248145: U6 spliceosomal RNA [K14280]
  123248148: U6 spliceosomal RNA [K14280]
  123248149: U6 spliceosomal RNA [K14280]
  123248151: U6 spliceosomal RNA [K14280]
  123248153: U6 spliceosomal RNA [K14280]
  123248161: U6 spliceosomal RNA [K14280]
  123248163: U6 spliceosomal RNA [K14280]
  123248164: U6 spliceosomal RNA [K14280]
  123248167: U6 spliceosomal RNA [K14280]
  123248168: U6 spliceosomal RNA [K14280]
  123248169: U6 spliceosomal RNA [K14280]
  123248170: U6 spliceosomal RNA [K14280]
  123248171: U6 spliceosomal RNA [K14280]
  123248172: U6 spliceosomal RNA [K14280]
  123248173: U6 spliceosomal RNA [K14280]
  123248175: U6 spliceosomal RNA [K14280]
  123248176: U6 spliceosomal RNA [K14280]
  123248177: U6 spliceosomal RNA [K14280]
  123248178: U6 spliceosomal RNA [K14280]
  123248179: U6 spliceosomal RNA [K14280]
  123248180: U6 spliceosomal RNA [K14280]
  123248181: U6 spliceosomal RNA [K14280]
  123248183: U6 spliceosomal RNA [K14280]
  123250765: U6 spliceosomal RNA [K14280]
  123250766: U6 spliceosomal RNA [K14280]
  123250767: U6 spliceosomal RNA [K14280]
  123250768: U6 spliceosomal RNA [K14280]
  123250769: U6 spliceosomal RNA [K14280]
  123250770: U6 spliceosomal RNA [K14280]
  123250771: U6 spliceosomal RNA [K14280]
  123250772: U6 spliceosomal RNA [K14280]
  123250773: U6 spliceosomal RNA [K14280]
  123250775: U6 spliceosomal RNA [K14280]
  123250776: U6 spliceosomal RNA [K14280]
  123250778: U6 spliceosomal RNA [K14280]
  123250779: U6 spliceosomal RNA [K14280]
  123250780: U6 spliceosomal RNA [K14280]
  123250781: U6 spliceosomal RNA [K14280]
  123250783: U6 spliceosomal RNA [K14280]
  123250784: U6 spliceosomal RNA [K14280]
  123250786: U6 spliceosomal RNA [K14280]
  123250787: U6 spliceosomal RNA [K14280]
  123250788: U6 spliceosomal RNA [K14280]
  123250789: U6 spliceosomal RNA [K14280]
  123250791: U6 spliceosomal RNA [K14280]
  123250793: U6 spliceosomal RNA [K14280]
  123250794: U6 spliceosomal RNA [K14280]
  123250795: U6 spliceosomal RNA [K14280]
  123250796: U6 spliceosomal RNA [K14280]
  123250797: U6 spliceosomal RNA [K14280]
  123250848: U6 spliceosomal RNA [K14280]
  123250849: U6 spliceosomal RNA [K14280]
  123250850: U6 spliceosomal RNA [K14280]
  123250851: U6 spliceosomal RNA [K14280]
  123250852: U6 spliceosomal RNA [K14280]
  123250853: U6 spliceosomal RNA [K14280]
  123250855: U6 spliceosomal RNA [K14280]
  123250856: U6 spliceosomal RNA [K14280]
  123250857: U6 spliceosomal RNA [K14280]
  123250858: U6 spliceosomal RNA [K14280]
  123250859: U6 spliceosomal RNA [K14280]
  123250860: U6 spliceosomal RNA [K14280]
  123250861: U6 spliceosomal RNA [K14280]
  123250862: U6 spliceosomal RNA [K14280]
  123250863: U6 spliceosomal RNA [K14280]
  123250864: U6 spliceosomal RNA [K14280]
  123250865: U6 spliceosomal RNA [K14280]
  123250867: U6 spliceosomal RNA [K14280]
  123250868: U6 spliceosomal RNA [K14280]
  123253147: U6 spliceosomal RNA [K14280]
  123253149: U6 spliceosomal RNA [K14280]
  123253150: U6 spliceosomal RNA [K14280]
  123253151: U6 spliceosomal RNA [K14280]
  123253194: U6 spliceosomal RNA [K14280]
  123253196: U6 spliceosomal RNA [K14280]
  123253197: U6 spliceosomal RNA [K14280]
  123253198: U6 spliceosomal RNA [K14280]
  123253199: U6 spliceosomal RNA [K14280]
  123253200: U6 spliceosomal RNA [K14280]
  123253201: U6 spliceosomal RNA [K14280]
  123253202: U6 spliceosomal RNA [K14280]
  123253203: U6 spliceosomal RNA [K14280]
  123253204: U6 spliceosomal RNA [K14280]
  123253205: U6 spliceosomal RNA [K14280]
  123253206: U6 spliceosomal RNA [K14280]
  123253207: U6 spliceosomal RNA [K14280]
  123253208: U6 spliceosomal RNA [K14280]
  123253209: U6 spliceosomal RNA [K14280]
  123253212: U6 spliceosomal RNA [K14280]
  123253213: U6 spliceosomal RNA [K14280]
  123253214: U6 spliceosomal RNA [K14280]
  123253215: U6 spliceosomal RNA [K14280]
  123253216: U6 spliceosomal RNA [K14280]
  123253218: U6 spliceosomal RNA [K14280]
  123253221: U6 spliceosomal RNA [K14280]
  123253222: U6 spliceosomal RNA [K14280]
  123253225: U6 spliceosomal RNA [K14280]
  123253229: U6 spliceosomal RNA [K14280]
  123253230: U6 spliceosomal RNA [K14280]
  123253872: U6 spliceosomal RNA [K14280]
  123253873: U6 spliceosomal RNA [K14280]
  123253874: U6 spliceosomal RNA [K14280]
  123253875: U6 spliceosomal RNA [K14280]
  123253876: U6 spliceosomal RNA [K14280]
  123253878: U6 spliceosomal RNA [K14280]
  123253879: U6 spliceosomal RNA [K14280]
  123253880: U6 spliceosomal RNA [K14280]
  123253903: U6 spliceosomal RNA [K14280]
  123253963: U6 spliceosomal RNA [K14280]
  123254028: U6 spliceosomal RNA [K14280]
  123254053: U6 spliceosomal RNA [K14280]
  123254061: U6 spliceosomal RNA [K14280]
  123254154: U6 spliceosomal RNA [K14280]
  123254167: U6 spliceosomal RNA [K14280]
  123254245: U6 spliceosomal RNA [K14280]
  123254340: U6 spliceosomal RNA [K14280]
  123254369: U6 spliceosomal RNA [K14280]
  123254530: U6 spliceosomal RNA [K14280]
  123254547: U6 spliceosomal RNA [K14280]
  123254551: U6 spliceosomal RNA [K14280]
  123254557: U6 spliceosomal RNA [K14280]
  123254575: U6 spliceosomal RNA [K14280]
  123254577: U6 spliceosomal RNA [K14280]
  123254660: U6 spliceosomal RNA [K14280]
  123254675: U6 spliceosomal RNA [K14280]
  123254680: U6 spliceosomal RNA [K14280]
  123254726: U6 spliceosomal RNA [K14280]
  123254775: U6 spliceosomal RNA [K14280]
  123254818: U6 spliceosomal RNA [K14280]
  123254857: U6 spliceosomal RNA [K14280]
  123254883: U6 spliceosomal RNA [K14280]
  123254935: U6 spliceosomal RNA [K14280]
  123255002: U6 spliceosomal RNA [K14280]
  123255190: U6 spliceosomal RNA [K14280]
  123255197: U6 spliceosomal RNA [K14280]
  123255244: U6 spliceosomal RNA [K14280]
  123255269: U6 spliceosomal RNA [K14280]
  123255305: U6 spliceosomal RNA [K14280]
  123255334: U6 spliceosomal RNA [K14280]
  123255390: U6 spliceosomal RNA [K14280]
  123255511: U6 spliceosomal RNA [K14280]
  123255576: U6 spliceosomal RNA [K14280]
  123255602: U6 spliceosomal RNA [K14280]
  123255701: U6 spliceosomal RNA [K14280]
  123255770: U6 spliceosomal RNA [K14280]
  123255777: U6 spliceosomal RNA [K14280]
  123255843: U6 spliceosomal RNA [K14280]
  123255863: U6 spliceosomal RNA [K14280]
  123255930: U6 spliceosomal RNA [K14280]
  123256341: U6 spliceosomal RNA [K14280]
  123256586: U6 spliceosomal RNA [K14280]
  123256587: U6 spliceosomal RNA [K14280]
  123256595: U6 spliceosomal RNA [K14280]
  123256685: U6 spliceosomal RNA [K14280]
  CASC3 (123246161): protein CASC3 [K14323]
  RP9 (123246793): retinitis pigmentosa 9 protein [K19604]
  123254091: retinitis pigmentosa 9 protein homolog [K19604]
  123254725: retinitis pigmentosa 9 protein homolog [K19604]
  SRSF9 (123245104): serine\/arginine-rich splicing factor 9 isoform X1 [K21123]
  CWC25 (123244818): pre-mRNA-splicing factor CWC25 homolog [K28450]
  YJU2 (123232141): splicing factor YJU2 isoform X1 [K28527]
  123236402: splicing factor YJU2-like [K28527]
